Na+-translocating NADH dehydrogenase in Methylomonas methanica MC09

Genome GCF_000214665.1 (Gammaproteobacteria); 7 of 7 orthologous groups present.

- NqrA, Na+-transporting NADH:ubiquinone oxidoreductase, subunit NqrA (COG1726; EC 7.2.1.1): METME_RS13250 (WP_013819252.1, 448 aa)
  a ubiquinone + n Na(+)(in) + NADH + H(+) = a ubiquinol + n Na(+)(out) + NAD(+)
- NqrB, Na+-transporting NADH:ubiquinone oxidoreductase, subunit NqrB (COG1805; EC 7.2.1.1): METME_RS13245 (WP_013819251.1, 399 aa)
  a ubiquinone + n Na(+)(in) + NADH + H(+) = a ubiquinol + n Na(+)(out) + NAD(+)
- NqrC, Na+-transporting NADH:ubiquinone oxidoreductase, subunit NqrC (COG2869; EC 7.2.1.1): METME_RS13240 (WP_013819250.1, 286 aa)
  a ubiquinone + n Na(+)(in) + NADH + H(+) = a ubiquinol + n Na(+)(out) + NAD(+)
- NqrD, Na+-transporting NADH:ubiquinone oxidoreductase, subunit NqrD (COG1347; EC 7.2.1.1): METME_RS13235 (WP_013819249.1, 222 aa)
  a ubiquinone + n Na(+)(in) + NADH + H(+) = a ubiquinol + n Na(+)(out) + NAD(+)
- NqrE, Na+-transporting NADH:ubiquinone oxidoreductase, subunit NqrE (COG2209; EC 7.2.1.1): METME_RS13230 (WP_013819248.1, 202 aa)
  a ubiquinone + n Na(+)(in) + NADH + H(+) = a ubiquinol + n Na(+)(out) + NAD(+)
- NqrF, Na+-transporting NADH:ubiquinone oxidoreductase, subunit NqrF (COG2871; EC 7.2.1.1): METME_RS13225 (WP_013819247.1, 406 aa)
  a ubiquinone + n Na(+)(in) + NADH + H(+) = a ubiquinol + n Na(+)(out) + NAD(+)
- NqrM, Na+-NQR maturation protein NqrM (COG2991): METME_RS13220 (WP_013819246.1, 69 aa)
